Organism: Solanum tuberosum
Source: MapMan bin assignment (PLAZA 5.0)

Genes assigned to this bin (1):
- LOC102587684 (39S ribosomal protein L47, mitochondrial)

MapMan bin: Protein biosynthesis > organelle machinery > mitochondrial ribosome > large ribosomal subunit proteome > component mtRPL29
Identifier: 17.7.1.1.26
Parent bin: Protein biosynthesis > organelle machinery > mitochondrial ribosome > large ribosomal subunit proteome
